Pentose phosphate pathway in Hypholoma sublateritium FD-334 SS-4

Class: Carbohydrate degradation. Proteins placed by automatic annotation (unreviewed entries).

Sub-pathway: D-ribose 5-phosphate from D-ribulose 5-phosphate (non-oxidative stage)
Step 1 of 1: ribose-5-phosphate isomerase (EC 5.3.1.6). Genes: HYPSUDRAFT_41620 (A0A0D2NZ89)
  aldehydo-D-ribose 5-phosphate = D-ribulose 5-phosphate [RHEA:14657]

Sub-pathway: D-glyceraldehyde 3-phosphate and beta-D-fructose 6-phosphate from D-ribose 5-phosphate and D-xylulose 5-phosphate (non-oxidative stage)
Step 2 of 3: transaldolase (EC 2.2.1.2). Genes: HYPSUDRAFT_54888 (A0A0D2NUP8)
  D-sedoheptulose 7-phosphate + D-glyceraldehyde 3-phosphate = D-erythrose 4-phosphate + beta-D-fructose 6-phosphate [RHEA:17053]

Sub-pathway: D-ribulose 5-phosphate from D-glucose 6-phosphate (oxidative stage)
Step 1 of 3: glucose-6-phosphate dehydrogenase (NADP(+)) (EC 1.1.1.49); glucose-6-phosphate dehydrogenase [NAD(P)(+)] (EC 1.1.1.363). Genes: HYPSUDRAFT_32409 (A0A0D2QFE7)
  D-glucose 6-phosphate + NADP(+) = 6-phospho-D-glucono-1,5-lactone + NADPH + H(+) [RHEA:15841]
Step 2 of 3: 6-phosphogluconolactonase (EC 3.1.1.31). Genes: HYPSUDRAFT_50802 (A0A0D2LMU0)
  6-phospho-D-glucono-1,5-lactone + H2O = 6-phospho-D-gluconate + H(+) [RHEA:12556]
Step 3 of 3: phosphogluconate dehydrogenase (NADP(+)-dependent, decarboxylating) (EC 1.1.1.44). Genes: HYPSUDRAFT_199346 (A0A0D2MQ95)
  6-phospho-D-gluconate + NADP(+) = D-ribulose 5-phosphate + CO2 + NADPH [RHEA:10116]

Sub-pathway: D-xylulose 5-phosphate from D-ribulose 5-phosphate (non-oxidative stage)
Step 1 of 1: ribulose-phosphate 3-epimerase (EC 5.1.3.1). Genes: HYPSUDRAFT_350230 (A0A0D2MQ60)
  D-ribulose 5-phosphate = D-xylulose 5-phosphate [RHEA:13677]

Not placed at a step:
Other members. Genes: HYPSUDRAFT_140843 (A0A0D2PN61)
